Organism: Oidiodendron maius Zn. Proteins placed by automatic annotation (unreviewed entries).

Member: glycogen(starch) synthase (EC 2.4.1.11). Genes: OIDMADRAFT_181011 (A0A0C3GU40)
  [(1->4)-alpha-D-glucosyl](n) + UDP-alpha-D-glucose = [(1->4)-alpha-D-glucosyl](n+1) + UDP + H(+) [RHEA:18549]
Other members. Genes: OIDMADRAFT_166617 (A0A0C3CIY6), OIDMADRAFT_141089 (A0A0C3HKP0)

Pathway: glycogen biosynthesis (glycan biosynthesis) in Oidiodendron maius Zn.
